Pentose phosphate pathway - Enterobacter quasiroggenkampii
KEGG pathway equ00030
Organism: Enterobacter quasiroggenkampii (Prokaryotes > Bacteria > Enterobacteria > Enterobacter)
The steps and any description are KEGG's general ones. This genome's genes are matched to them by orthology.
Class: Metabolism > Carbohydrate metabolism

The pentose phosphate pathway is a process of glucose turnover that produces NADPH as reducing equivalents and pentoses as essential parts of nucleotides. There are two different phases in the pathway. One is irreversible oxidative phase in which glucose-6P is converted to ribulose-5P by oxidative decarboxylation, and NADPH is generated. The other is reversible non-oxidative phase in which phosphorylated sugars are interconverted to generate xylulose-5P, ribulose-5P, and ribose-5P. Phosphoribosyl pyrophosphate (PRPP) formed from ribose-5P is an activated compound used in the biosynthesis of histidine and purine/pyrimidine nucleotides. This pathway map also shows the Entner-Doudoroff pathway where 6-P-gluconate is dehydrated and then cleaved into pyruvate and glyceraldehyde-3P.

## Pentose phosphate pathway (Pentose phosphate cycle) (module M00004, complete in this genome)
1. beta-D-Glucose 6-phosphate => D-Glucono-1,5-lactone 6-phosphate. beta-D-Glucose 6-phosphate + NADP+ <=> D-Glucono-1,5-lactone 6-phosphate + NADPH + H+ (R02736, EC 1.1.1.363, 1.1.1.49). Catalysed by glucose-6-phosphate 1-dehydrogenase: zwf (OM418_13340). Alternatively: beta-D-Glucose 6-phosphate + NAD+ <=> D-Glucono-1,5-lactone 6-phosphate + NADH + H+ (R10907, EC 1.1.1.363). Catalysed by glucose-6-phosphate 1-dehydrogenase: zwf.
2. D-Glucono-1,5-lactone 6-phosphate => 6-Phospho-D-gluconate. D-Glucono-1,5-lactone 6-phosphate + H2O <=> 6-Phospho-D-gluconate (R02035, EC 3.1.1.31). Catalysed by 6-phosphogluconolactonase: OM418_02395, pgl (OM418_06360).
3. 6-Phospho-D-gluconate => D-Ribulose 5-phosphate. 6-Phospho-D-gluconate + NADP+ <=> D-Ribulose 5-phosphate + CO2 + NADPH + H+ (R01528, EC 1.1.1.44). Catalysed by 6-phosphogluconate dehydrogenase: gndA (OM418_14235). Alternatively: 6-Phospho-D-gluconate + NAD+ <=> D-Ribulose 5-phosphate + CO2 + NADH + H+ (R10221, EC 1.1.1.343). Catalysed by 6-phosphogluconate dehydrogenase: gndA.
4. D-Ribulose 5-phosphate <=> D-Xylulose 5-phosphate (R01529, EC 5.1.3.1). Catalysed by ribulose-phosphate 3-epimerase: rpe (OM418_20620).
5. From the product of step 3: D-Ribulose 5-phosphate <=> D-Ribose 5-phosphate. D-Ribose 5-phosphate <=> D-Ribulose 5-phosphate (R01056, EC 5.3.1.6). Catalysed by ribose 5-phosphate isomerase A: rpiA (OM418_18280).
6. D-Ribose 5-phosphate + D-Xylulose 5-phosphate <=> Sedoheptulose 7-phosphate + D-Glyceraldehyde 3-phosphate. Sedoheptulose 7-phosphate + D-Glyceraldehyde 3-phosphate <=> D-Ribose 5-phosphate + D-Xylulose 5-phosphate (R01641, EC 2.2.1.1). Catalysed by transketolase: OM418_15385, OM418_15390, tkt (OM418_16025), tkt (OM418_18320).
7. Sedoheptulose 7-phosphate + D-Glyceraldehyde 3-phosphate <=> D-Erythrose 4-phosphate + D-Fructose 6-phosphate (R08575, EC 2.2.1.2). Catalysed by transaldolase: tal (OM418_03270), tal (OM418_16020).
8. D-Erythrose 4-phosphate + D-Xylulose 5-phosphate <=> D-Fructose 6-phosphate + D-Glyceraldehyde 3-phosphate. D-Fructose 6-phosphate + D-Glyceraldehyde 3-phosphate <=> D-Erythrose 4-phosphate + D-Xylulose 5-phosphate (R01067, EC 2.2.1.1). Catalysed by transketolase: OM418_15385, OM418_15390, tkt.
9. D-Fructose 6-phosphate <=> alpha-D-Glucose 6-phosphate. alpha-D-Glucose 6-phosphate <=> D-Fructose 6-phosphate (R13199, EC 5.3.1.9). Catalysed by glucose-6-phosphate isomerase: pgi (OM418_01220).
10. alpha-D-Glucose 6-phosphate <=> beta-D-Glucose 6-phosphate (R02739, EC 5.3.1.9). Catalysed by glucose-6-phosphate isomerase: pgi.

## Entner-Doudoroff pathway, glucose-6P => glyceraldehyde-3P + pyruvate (module M00008, complete in this genome)
1. beta-D-Glucose 6-phosphate => D-Glucono-1,5-lactone 6-phosphate. Reaction R02736 (zwf), as in step 1 of module M00004.
2. D-Glucono-1,5-lactone 6-phosphate => 6-Phospho-D-gluconate. Reaction R02035 (OM418_02395, pgl), as in step 2 of module M00004.
3. 6-Phospho-D-gluconate => 2-Dehydro-3-deoxy-6-phospho-D-gluconate. 6-Phospho-D-gluconate <=> 2-Dehydro-3-deoxy-6-phospho-D-gluconate + H2O (R02036, EC 4.2.1.12). Catalysed by phosphogluconate dehydratase: edd (OM418_13335).
4. 2-Dehydro-3-deoxy-6-phospho-D-gluconate <=> D-Glyceraldehyde 3-phosphate + Pyruvate (R05605, EC 4.1.2.14). Catalysed by 2-dehydro-3-deoxyphosphogluconate aldolase / (4S)-4-hydroxy-2-oxoglutarate aldolase: OM418_13330.

## Formaldehyde assimilation, ribulose monophosphate pathway (module M00345, partly present)
1. D-Ribulose 5-phosphate + Formaldehyde <=> D-arabino-Hex-3-ulose 6-phosphate. Reaction R05338. No gene is listed for this step.
2. D-arabino-Hex-3-ulose 6-phosphate <=> D-Fructose 6-phosphate. Reaction R05339. No gene is listed for this step.
3. D-Fructose 6-phosphate => D-Fructose 1,6-bisphosphate. ATP + D-Fructose 6-phosphate <=> ADP + D-Fructose 1,6-bisphosphate (R00756, EC 2.7.1.11). Catalysed by 6-phosphofructokinase 1: pfkA (OM418_21800); 6-phosphofructokinase 2: pfkB (OM418_08815).
4. D-Fructose 1,6-bisphosphate <=> D-Glyceraldehyde 3-phosphate. D-Fructose 1,6-bisphosphate <=> Glycerone phosphate + D-Glyceraldehyde 3-phosphate (R01068, EC 4.1.2.13). Catalysed by fructose-bisphosphate aldolase, class II: OM418_01655, fbaA (OM418_18305); fructose-bisphosphate aldolase, class I: fbaB (OM418_14490).

## Further reactions
* D-Ribose 5-phosphate <=> 5-Phospho-alpha-D-ribose 1-diphosphate. ATP + D-Ribose 5-phosphate <=> AMP + 5-Phospho-alpha-D-ribose 1-diphosphate (R01049, EC 2.7.6.1). Catalysed by ribose-phosphate pyrophosphokinase: prs (OM418_12730).
* 2-Dehydro-3-deoxy-D-gluconate => 2-Dehydro-3-deoxy-6-phospho-D-gluconate. ATP + 2-Dehydro-3-deoxy-D-gluconate <=> ADP + 2-Dehydro-3-deoxy-6-phospho-D-gluconate (R01541, EC 2.7.1.45). Catalysed by 2-dehydro-3-deoxygluconokinase: OM418_00880, OM418_21065.
* D-Fructose 1,6-bisphosphate => D-Fructose 6-phosphate. D-Fructose 1,6-bisphosphate + H2O <=> D-Fructose 6-phosphate + Orthophosphate (R00762, EC 3.1.3.11). Catalysed by fructose-1,6-bisphosphatase II: glpX (OM418_21760); fructose-1,6-bisphosphatase I: fbp (OM418_02325).
* alpha-D-Glucose 6-phosphate <=> beta-D-Fructose 6-phosphate (R02740, EC 5.3.1.9). Catalysed by glucose-6-phosphate isomerase: pgi.
* D-Gluconic acid => 6-Phospho-D-gluconate. ATP + D-Gluconic acid <=> ADP + 6-Phospho-D-gluconate (R01737, EC 2.7.1.12). Catalysed by gluconokinase: gntK (OM418_01435).
* D-Gluconic acid <=> 2-Keto-D-gluconic acid. D-Gluconic acid + NADP+ <=> 2-Keto-D-gluconic acid + NADPH + H+ (R01739, EC 1.1.1.215). Catalysed by glyoxylate/hydroxypyruvate/2-ketogluconate reductase: ghrB (OM418_00870).
* D-Ribose <=> D-Ribose 5-phosphate. ATP + D-Ribose <=> ADP + D-Ribose 5-phosphate (R01051, EC 2.7.1.15). Catalysed by ribokinase: rbsK (OM418_22085).
* alpha-D-Ribose 1-phosphate <=> D-Ribose 5-phosphate (R01057, EC 5.4.2.2, 5.4.2.7). Catalysed by phosphoglucomutase: pgm (OM418_06050); phosphopentomutase: deoB (OM418_03095).
* 2-Deoxy-D-ribose 1-phosphate <=> 2-Deoxy-D-ribose 5-phosphate (R02749, EC 5.4.2.7). Catalysed by phosphopentomutase: deoB.
* 2-Deoxy-D-ribose 5-phosphate <=> D-Glyceraldehyde 3-phosphate. 2-Deoxy-D-ribose 5-phosphate <=> D-Glyceraldehyde 3-phosphate + Acetaldehyde (R01066, EC 4.1.2.4). Catalysed by deoxyribose-phosphate aldolase: deoC (OM418_03085).
* Deoxyribose <=> 2-Deoxy-D-ribose 5-phosphate. 2-Deoxy-D-ribose 5-phosphate + ADP <=> Deoxyribose + ATP (R02750, EC 2.7.1.15). Catalysed by ribokinase: rbsK.
* D-Glucose => D-Glucono-1,5-lactone. D-Glucose + Ubiquinone <=> D-Glucono-1,5-lactone + Ubiquinol (R06620, EC 1.1.5.2). Catalysed by quinoprotein glucose dehydrogenase: OM418_03770.
* D-Ribose 1,5-bisphosphate => 5-Phospho-alpha-D-ribose 1-diphosphate. D-Ribose 1,5-bisphosphate + ATP <=> 5-Phospho-alpha-D-ribose 1-diphosphate + ADP (R06836, EC 2.7.4.23). Catalysed by ribose 1,5-bisphosphokinase: phnN (OM418_01705).

## Compounds on the reference map, across all species
Pyruvate; D-Glucose; D-Fructose 6-phosphate; D-Ribose 5-phosphate; D-Glyceraldehyde 3-phosphate; 5-Phospho-alpha-D-ribose 1-diphosphate; D-Ribose; 3-Phospho-D-glycerate; D-Glucono-1,5-lactone; D-Ribulose 5-phosphate; 2-Dehydro-3-deoxy-D-gluconate; beta-D-Glucose; D-Xylulose 5-phosphate; D-Gluconic acid; D-Glycerate; D-Erythrose 4-phosphate; 6-Phospho-D-gluconate; D-Fructose 1,6-bisphosphate; D-Glyceraldehyde; alpha-D-Ribose 1-phosphate; 2-Phospho-D-glycerate; alpha-D-Glucose 6-phosphate; 2-Deoxy-D-ribose 1-phosphate; 2-Deoxy-D-ribose 5-phosphate; D-Ribose 1,5-bisphosphate; beta-D-Glucose 6-phosphate; D-Ribulose 1,5-bisphosphate; 6-Phospho-2-dehydro-D-gluconate; D-Glucono-1,5-lactone 6-phosphate; Deoxyribose; Sedoheptulose; 2-Amino-2-deoxy-D-gluconate; 2-Dehydro-3-deoxy-6-phospho-D-gluconate; Sedoheptulose 7-phosphate; D-arabino-Hex-3-ulose 6-phosphate; 2-Keto-D-gluconic acid; D-Glucosaminate-6-phosphate

## Modules complete in this genome
* Glucuronate degradation, glucuronate => pyruvate + glyceraldehyde-3P (M00061)
* Pentose phosphate pathway (Pentose phosphate cycle) (M00004)
* PRPP biosynthesis, ribose-5P => PRPP (M00005)
* Pentose phosphate pathway, oxidative phase, glucose-6P => ribulose-5P (M00006)
* Pentose phosphate pathway, non-oxidative phase, fructose-6P => ribose-5P (M00007)
* Entner-Doudoroff pathway, glucose-6P => glyceraldehyde-3P + pyruvate (M00008)
* Galacturonate degradation, bacteria, galacturonate => pyruvate + glyceraldehyde-3P (M00631)

## Related pathways
* Glycolysis / Gluconeogenesis; Pentose and glucuronate interconversions; Galactose metabolism; Purine metabolism; Pyrimidine metabolism; Histidine metabolism; Glyoxylate and dicarboxylate metabolism; Vitamin B6 metabolism
